# Protein homeostasis > ubiquitin-proteasome system > ubiquitin-fold protein conjugation > Cullin-based ubiquitylation complexes > CUL3-BTB E3 ubiquitin ligase complexes > BTB/POZ substrate adaptor activities > substate adaptor (BPH1)

Organism: Ceratophyllum demersum
Source: MapMan bin assignment (PLAZA 5.0)

Genes assigned to this bin (2):
- CDE05G0349
- CDE05G1349

Identifier: 19.2.2.8.2.2.5
Parent bin: Protein homeostasis > ubiquitin-proteasome system > ubiquitin-fold protein conjugation > Cullin-based ubiquitylation complexes > CUL3-BTB E3 ubiquitin ligase complexes > BTB/POZ substrate adaptor activities
